Phosphatidylethanolamine biosynthesis in Plasmodium reichenowi

Class: Phospholipid metabolism. Proteins placed by automatic annotation (unreviewed entries).

Sub-pathway: phosphatidylethanolamine from CDP-diacylglycerol
Step 2 of 2: phosphatidylserine decarboxylase (EC 4.1.1.65). Genes: PSD (PRCDC_0925900, A0A060RSB4)
  a 1,2-diacyl-sn-glycero-3-phospho-L-serine + H(+) = a 1,2-diacyl-sn-glycero-3-phosphoethanolamine + CO2 [RHEA:20828]

Not placed at a step:
Other members. Genes: ECT (PRCDC_1346700, A0A060S349)
